Nocardioides sp. T5

Carbohydrate-active enzymes of this genome, by CAZy family (locus or protein name [GenBank protein]).
Taxonomy ID: 3400182
Lineage: cellular organisms; Bacteria; Bacillati; Actinomycetota; Actinomycetes; Propionibacteriales; Nocardioidaceae; Nocardioides; unclassified Nocardioides
Glycoside Hydrolases (GH) in 38 proteins; GlycosylTransferases (GT) in 52 proteins; Carbohydrate Esterases (CE) in 3 proteins; Carbohydrate-Binding Modules (CBM) in 20 proteins

GH1 (2): ACNKF0_21365 [XPB94299.1]; ACNKF0_21570 [XPB94338.1]
GH2 (1): ACNKF0_09605 [XPB96323.1]
GH3 (2): ACNKF0_04445 [XPB95347.1]; ACNKF0_10770 [XPB96536.1]
GH13 (7): ACNKF0_13325 [XPB92797.1]; ACNKF0_19375 [XPB93931.1]; ACNKF0_07510 [XPB95934.1]; ACNKF0_16590 (TreY) [XPB93405.1]; ACNKF0_17145 [XPB96714.1]; ACNKF0_01830 [XPB94852.1]; ACNKF0_07505 (TreS) [XPB96649.1]
GH13+CBM48+GH13 (1): ACNKF0_04300 (PulA) [XPB95319.1]
GH15 (2): ACNKF0_10195 [XPB96428.1]; ACNKF0_03065 [XPB95080.1]
GH16 (4): ACNKF0_01050 [XPB94712.1]; ACNKF0_08530 [XPB96121.1]; ACNKF0_02860 [XPB95045.1]; ACNKF0_19695 [XPB93994.1]
GH23 (1): ACNKF0_14115 (fragment) [XPB92939.1]
GH32 (1): ACNKF0_17150 [XPB93514.1]
GH36 (1): ACNKF0_17350 [XPB93550.1]
GH43 (1): ACNKF0_16930 [XPB93472.1]
GH65 (1): ACNKF0_01640 [XPB94815.1]
GH77 (1): ACNKF0_20540 [XPB94150.1]
GH81 (1): ACNKF0_08825 [XPB96176.1]
GH178 (1): ACNKF0_13075 [XPB92747.1]
GH184 (2): ACNKF0_16870 [XPB93460.1]; ACNKF0_09755 [XPB96352.1]
GHnc (4): ACNKF0_18735 [XPB93812.1]; ACNKF0_02755 [XPB95024.1]; ACNKF0_14110 [XPB92938.1]; ACNKF0_13165 (fragment) [XPB92765.1]
GT1 (2): ACNKF0_17775 [XPB93630.1]; ACNKF0_17340 [XPB93548.1]
GT2 (19): ACNKF0_15795 [XPB93259.1]; ACNKF0_08655 [XPB96146.1]; ACNKF0_05625 [XPB95571.1]; ACNKF0_05565 [XPB95559.1]; ACNKF0_15745 [XPB93249.1]; ACNKF0_15725 [XPB93245.1]; ACNKF0_17730 [XPB93621.1]; ACNKF0_22150 (MftF) [XPB94447.1]; ACNKF0_05560 [XPB95558.1]; ACNKF0_02440 [XPB94964.1]; ACNKF0_15735 [XPB93247.1]; ACNKF0_01070 [XPB94715.1]; ACNKF0_05575 [XPB95561.1]; ACNKF0_21525 [XPB94329.1]; ACNKF0_17810 [XPB93637.1]; ACNKF0_14170 [XPB92948.1]; ACNKF0_11605 [XPB92475.1]; ACNKF0_04250 [XPB95309.1]; ACNKF0_13540 [XPB92837.1]
GT4 (17): ACNKF0_15705 [XPB93241.1]; ACNKF0_03405 (MshA) [XPB95144.1]; ACNKF0_19735 [XPB93999.1]; ACNKF0_15740 [XPB93248.1]; ACNKF0_20960 (fragment) [XPB94229.1]; ACNKF0_15710 [XPB93242.1]; ACNKF0_14780 [XPB93066.1]; ACNKF0_17850 [XPB93644.1]; ACNKF0_10665 [XPB96515.1]; ACNKF0_20950 (fragment) [XPB94227.1]; ACNKF0_17980 [XPB93665.1]; ACNKF0_10420 (GlgA) [XPB96472.1]; ACNKF0_13085 [XPB92749.1]; ACNKF0_02080 [XPB94898.1]; ACNKF0_03040 [XPB95075.1]; ACNKF0_19715 [XPB93997.1]; ACNKF0_17760 [XPB93627.1]
GT20 (1): ACNKF0_03565 [XPB95174.1]
GT28 (1): ACNKF0_13965 (MurG) [XPB92912.1]
GT35 (1): ACNKF0_07515 (GlgP) [XPB95935.1]
GT39 (1): ACNKF0_18755 [XPB93816.1]
GT51 (2): ACNKF0_01285 [XPB94752.1]; ACNKF0_22445 [XPB94499.1]
GT119 (4): ACNKF0_07145 [XPB95864.1]; ACNKF0_00245 [XPB94564.1]; ACNKF0_15820 (RodA) [XPB93264.1]; ACNKF0_13970 (FtsW) [XPB92913.1]
GTnc (4): ACNKF0_21530 [XPB94330.1]; ACNKF0_08435 (fragment) [XPB96103.1]; ACNKF0_14945 [XPB93096.1]; ACNKF0_17765 [XPB93628.1]
CE9 (1): ACNKF0_16520 [XPB93391.1]
CE14 (2): ACNKF0_16910 (MshB) [XPB93468.1]; ACNKF0_17375 (McA) [XPB93555.1]
CBM6+CBM108+CBMnc+CBMnc (1): ACNKF0_01305 [XPB94756.1]
CBM6+CBM91 (2): ACNKF0_08875 [XPB96185.1]; ACNKF0_10735 [XPB96529.1]
CBM6+CBM91+CBM91 (1): ACNKF0_15215 [XPB93148.1]
CBM34+GH13 (1): ACNKF0_03500 [XPB95162.1]
CBM35+CBM35+CBM91 (1): ACNKF0_17360 [XPB93552.1]
CBM48+GH13 (4): ACNKF0_07495 (GlgB) [XPB95932.1]; ACNKF0_07545 (GlgX) [XPB95941.1]; ACNKF0_16595 (GlgX) [XPB93406.1]; ACNKF0_16585 (TreZ) [XPB93404.1]
CBM50 (3): ACNKF0_05735 [XPB95593.1]; ACNKF0_09785 [XPB96358.1]; ACNKF0_18535 [XPB93773.1]